A KEGG organism pathway
Organism: Kineococcus radiotolerans (Prokaryotes > Bacteria > Actinomycetota > Kineococcus)
Genes are placed on KEGG's reference pathway by orthology. The organism may not use every step.

## Reactions
- 2-Oxo-2,3-dihydrofuran-5-acetate => 3-Oxoadipate. 2-Oxo-2,3-dihydrofuran-5-acetate + H2O <=> 3-Oxoadipate (R02991, EC 3.1.1.24). Catalysed by 3-oxoadipate enol-lactonase: Krad_2233.
- 3-Oxoadipyl-CoA => Succinyl-CoA + Acetyl-CoA. Succinyl-CoA + Acetyl-CoA <=> CoA + 3-Oxoadipyl-CoA (R00829, EC 2.3.1.16). Catalysed by acetyl-CoA acyltransferase: Krad_3502.
- 3-Oxopimeloyl-CoA => Glutaryl-CoA. 3-Oxopimeloyl-CoA + CoA <=> Glutaryl-CoA + Acetyl-CoA (R05586, EC 2.3.1.16). Catalysed by acetyl-CoA acyltransferase: Krad_3502.
- Glutaryl-CoA => Crotonoyl-CoA. Glutaryl-CoA + Electron-transferring flavoprotein <=> Crotonoyl-CoA + Reduced electron-transferring flavoprotein + CO2 (R02488, EC 1.3.8.6). Catalysed by glutaryl-CoA dehydrogenase: Krad_3505.
- (S)-3-Hydroxybutanoyl-CoA => Acetoacetyl-CoA. (S)-3-Hydroxybutanoyl-CoA + NADP+ <=> Acetoacetyl-CoA + NADPH + H+ (R01976, EC 1.1.1.157). Catalysed by 3-hydroxybutyryl-CoA dehydrogenase: Krad_1916.
- Acetoacetyl-CoA => Acetyl-CoA. 2 Acetyl-CoA <=> CoA + Acetoacetyl-CoA (R00238, EC 2.3.1.16, 2.3.1.9). Catalysed by acetyl-CoA C-acetyltransferase: Krad_4028; acetyl-CoA acyltransferase: Krad_3502.

The pathway described above: Benzoate degradation - Kineococcus radiotolerans
KEGG pathway kra00362
Class: Metabolism > Xenobiotics biodegradation and metabolism
